MapMan bin: Protein translocation > mitochondrion > outer mitochondrion membrane TOM translocation system > component Tom20
Species: Triticum turgidum
Database: MapMan bin assignment (PLAZA 5.0)
Identifier: 23.2.1.5
Parent bin: Protein translocation > mitochondrion > outer mitochondrion membrane TOM translocation system

Genes assigned to this bin (2):
- TRITD3Av1G245610
- TRITD3Bv1G237360
